Carbohydrate-active enzymes of one genome, by CAZy family (locus or protein name [GenBank protein]).
Glycoside Hydrolases (GH) in 95 proteins; GlycosylTransferases (GT) in 51 proteins; Polysaccharide Lyases (PL) in 6 proteins; Carbohydrate Esterases (CE) in 8 proteins; Carbohydrate-Binding Modules (CBM) in 15 proteins

GH1 (1): ABQE72_018955 [XFC90081.1]
GH2 (4): ABQE72_006500 [XFC91744.1]; ABQE72_014815 (GalA) [XFC89354.1]; ABQE72_021240 (GalB) [XFC90490.1]; ABQE72_005300 [XFC91533.1]
GH3 (8): ABQE72_019530 [XFC90188.1]; ABQE72_014680 (NagZ) [XFC89329.1]; ABQE72_014040 [XFC92651.1]; ABQE72_015705 [XFC89510.1]; ABQE72_006495 [XFC91743.1]; ABQE72_014845 (fragment) [XFC89359.1]; ABQE72_021180 [XFC90479.1]; ABQE72_012265 [XFC88901.1]
GH5 (4): ABQE72_000140 [XFC92499.1]; ABQE72_000145 [XFC90631.1]; ABQE72_012250 [XFC88898.1]; ABQE72_000155 [XFC90633.1]
GH5+CBM2 (1): ABQE72_003530 [XFC91219.1]
GH5+CBM63 (1): ABQE72_003450 [XFC91210.1]
GH6 (2): ABQE72_005310 [XFC91535.1]; ABQE72_003455 [XFC92533.1]
GH9 (1): ABQE72_009080 [XFC92202.1]
GH10 (2): ABQE72_021250 [XFC90492.1]; ABQE72_021235 [XFC90489.1]
GH12 (2): ABQE72_004225 [XFC91345.1]; ABQE72_004220 [XFC91344.1]
GH13 (7): ABQE72_000755 [XFC90736.1]; ABQE72_008680 [XFC92130.1]; ABQE72_004320 [XFC92545.1]; ABQE72_017515 [XFC92684.1]; ABQE72_008640 [XFC92123.1]; ABQE72_002230 (TreY) [XFC91005.1]; ABQE72_000760 (TreS) [XFC90737.1]
GH15 (3): ABQE72_015765 [XFC89521.1]; ABQE72_005770 [XFC91614.1]; ABQE72_020595 [XFC90373.1]
GH16 (1): ABQE72_015165 [XFC89414.1]
GH18 (1): ABQE72_006510 [XFC91746.1]
GH20 (1): ABQE72_006505 [XFC91745.1]
GH23 (3): ABQE72_016285 [XFC89611.1]; ABQE72_004090 [XFC91321.1]; ABQE72_009405 [XFC92262.1]
GH23+CBM50 (1): ABQE72_008195 [XFC92046.1]
GH28 (2): ABQE72_009705 [XFC92320.1]; ABQE72_003820 [XFC91270.1]
GH29 (2): ABQE72_014840 [XFC89358.1]; ABQE72_006515 [XFC91747.1]
GH30 (2): ABQE72_015770 [XFC89522.1]; ABQE72_016935 [XFC89721.1]
GH31 (1): ABQE72_012360 [XFC88918.1]
GH33 (1): ABQE72_006415 [XFC91730.1]
GH35 (3): ABQE72_008990 [XFC92185.1]; ABQE72_012370 (GalD) [XFC92635.1]; ABQE72_006480 (GalC) [XFC91741.1]
GH37 (1): ABQE72_003485 (TreA) [XFC91213.1]
GH39 (1): ABQE72_020500 [XFC90354.1]
GH43 (1): ABQE72_021270 [XFC90495.1]
GH43+CBM91 (4): ABQE72_015220 [XFC89424.1]; ABQE72_021175 [XFC92724.1]; ABQE72_020965 [XFC90439.1]; ABQE72_000845 [XFC90752.1]
GH51 (1): ABQE72_015150 [XFC89411.1]
GH53 (2): ABQE72_014810 [XFC89353.1]; ABQE72_003050 [XFC91148.1]
GH67 (1): ABQE72_021160 [XFC90476.1]
GH73 (1): ABQE72_011425 [XFC88755.1]
GH74 (1): ABQE72_012380 [XFC88920.1]
GH77 (1): ABQE72_002225 [XFC91004.1]
GH84 (1): ABQE72_010995 [XFC88679.1]
GH92 (4): ABQE72_015750 [XFC89518.1]; ABQE72_006485 [XFC91742.1]; ABQE72_021825 [XFC90584.1]; ABQE72_004400 [XFC91376.1]
GH94 (1): ABQE72_021030 [XFC92723.1]
GH95 (1): ABQE72_012355 [XFC88917.1]
GH97 (2): ABQE72_008665 [XFC92127.1]; ABQE72_005295 [XFC91532.1]
GH103 (2): ABQE72_021485 [XFC90528.1]; ABQE72_003825 (MltB) [XFC91271.1]
GH113 (1): ABQE72_017865 [XFC89887.1]
GH125 (1): ABQE72_006490 [XFC92569.1]
GH144 (1): ABQE72_010020 [XFC92379.1]
GH146 (1): ABQE72_009025 [XFC92192.1]
GH158 (1): ABQE72_017565 [XFC89834.1]
GH186 (1): ABQE72_021415 [XFC90521.1]
GHnc (3): ABQE72_018410 [XFC89983.1]; ABQE72_014890 [XFC92659.1]; ABQE72_002430 [XFC91041.1]
GT1 (2): ABQE72_019800 [XFC90233.1]; ABQE72_008830 [XFC92156.1]
GT2 (11): ABQE72_018805 [XFC90054.1]; ABQE72_017885 [XFC89890.1]; ABQE72_019735 [XFC90221.1]; ABQE72_017875 [XFC89888.1]; ABQE72_018205 [XFC89948.1]; ABQE72_008820 [XFC92154.1]; ABQE72_003560 (MdoH) [XFC91225.1]; ABQE72_012780 [XFC88991.1]; ABQE72_020625 [XFC90379.1]; ABQE72_019165 [XFC90117.1]; ABQE72_006645 [XFC92572.1]
GT2+GT2 (1): ABQE72_011505 [XFC88770.1]
GT2+GTnc (1): ABQE72_006275 [XFC91705.1]
GT4 (8): ABQE72_008765 [XFC92143.1]; ABQE72_018280 [XFC89959.1]; ABQE72_004410 [XFC91378.1]; ABQE72_012750 [XFC92638.1]; ABQE72_016410 [XFC89626.1]; ABQE72_018945 [XFC90079.1]; ABQE72_012745 [XFC88985.1]; ABQE72_018260 [XFC89956.1]
GT5 (1): ABQE72_002210 (GlgA) [XFC91002.1]
GT9 (1): ABQE72_016195 [XFC89596.1]
GT19 (1): ABQE72_014255 (LpxB) [XFC89253.1]
GT20 (2): ABQE72_006010 (GgpS) [XFC91657.1]; ABQE72_005765 (OtsA) [XFC91613.1]
GT25 (1): ABQE72_001100 [XFC90802.1]
GT26 (1): ABQE72_008790 [XFC92148.1]
GT28 (1): ABQE72_017640 (MurG) [XFC92686.1]
GT30 (1): ABQE72_004425 (WaaA) [XFC91381.1]
GT32 (1): ABQE72_009105 [XFC92207.1]
GT41 (1): ABQE72_016890 [XFC89712.1]
GT51 (4): ABQE72_006640 (MtgA) [XFC91770.1]; ABQE72_004950 [XFC91470.1]; ABQE72_015920 (PbpC) [XFC89551.1]; ABQE72_006280 (MrcB) [XFC91706.1]
GT70 (1): ABQE72_008780 [XFC92146.1]
GT84+GH189+GH94 (1): ABQE72_010835 [XFC88653.1]
GT94 (1): ABQE72_008770 [XFC92144.1]
GT119 (2): ABQE72_017645 (FtsW) [XFC89848.1]; ABQE72_003790 (RodA) [XFC91266.1]
GT121 (2): ABQE72_004415 [XFC91379.1]; ABQE72_019170 [XFC90118.1]
GTnc (5): ABQE72_017910 [XFC89895.1]; ABQE72_003365 [XFC91196.1]; ABQE72_004155 [XFC91333.1]; ABQE72_018255 [XFC92691.1]; ABQE72_012945 [XFC89021.1]
PL1 (4): ABQE72_018060 [XFC89921.1]; ABQE72_018065 [XFC89922.1]; ABQE72_006895 [XFC91810.1]; ABQE72_018050 (fragment) [XFC89920.1]
PL3 (1): ABQE72_015000 [XFC89386.1]
PL10 (1): ABQE72_000665 (PelA) [XFC90724.1]
CE4 (1): ABQE72_001540 [XFC90882.1]
CE8 (1): ABQE72_000660 [XFC90723.1]
CE9 (1): ABQE72_004070 (NagA) [XFC91317.1]
CE11 (1): ABQE72_017610 (LpxC) [XFC89842.1]
CE12 (2): ABQE72_000870 [XFC90757.1]; ABQE72_000810 [XFC90745.1]
CE20 (2): ABQE72_021165 [XFC90477.1]; ABQE72_012375 [XFC88919.1]
CBM48+GH13 (5): ABQE72_002220 (TreZ) [XFC91003.1]; ABQE72_002240 (GlgX) [XFC91007.1]; ABQE72_005625 (GlgX) [XFC91589.1]; ABQE72_002215 [XFC92515.1]; ABQE72_000765 (GlgB) [XFC90738.1]
CBM50 (3): ABQE72_012595 [XFC88956.1]; ABQE72_019195 [XFC90123.1]; ABQE72_019375 [XFC90158.1]

Name of this entry: Xanthomonas campestris pv. campestris WHRI 8956.